Protein lipoylation via exogenous pathway in Peribacillus loiseleuriae

Class: Protein modification. Proteins placed by automatic annotation (unreviewed entries).

Sub-pathway: protein N(6)-(lipoyl)lysine from lipoate
Step 1 of 2: lipoate--protein ligase (EC 6.3.1.20). Genes: AC625_05540 (A0A0K9GQX9)
  L-lysyl-[lipoyl-carrier protein] + (R)-lipoate + ATP = N(6)-[(R)-lipoyl]-L-lysyl-[lipoyl-carrier protein] + AMP + diphosphate + H(+) [RHEA:49288]
